Biosynthesis of various plant secondary metabolites - Echinicola marina
KEGG pathway emai00999
Organism: Echinicola marina (Prokaryotes > Bacteria > Bacteroidota > Echinicola)
Derived from the reference map by orthology, which does not show that the pathway is active here.
Class: Metabolism > Biosynthesis of other secondary metabolites

Reactions:
  L-Methionine => S-Adenosyl-L-methionine. Orthophosphate + Diphosphate + S-Adenosyl-L-methionine <=> ATP + L-Methionine + H2O (R00177, EC 2.5.1.6). Catalysed by S-adenosylmethionine synthetase: metK (KZP23_03640).
  cis-beta-D-Glucosyl-2-hydroxycinnamate => cis-2-Hydroxycinnamate. cis-beta-D-Glucosyl-2-hydroxycinnamate + H2O <=> cis-2-Hydroxycinnamate + D-Glucose (R04998, EC 3.2.1.21). Catalysed by beta-glucosidase: KZP23_01965, KZP23_12085, bglX (KZP23_12490), KZP23_12975, KZP23_22255.
